MapMan bin: Cellular respiration > oxidative phosphorylation > alternative NAD(P)H dehydrogenase activities > type-II NAD(P)H dehydrogenase activities > NAD(P)H dehydrogenase (NDB)
Species: Carpinus fangiana
Database: MapMan bin assignment (PLAZA 5.0)
Identifier: 2.4.2.1.2
Parent bin: Cellular respiration > oxidative phosphorylation > alternative NAD(P)H dehydrogenase activities > type-II NAD(P)H dehydrogenase activities

Genes assigned to this bin (3):
- Cfa023703
- Cfa022235
- Cfa000349
